Organism: Pseudonocardia oroxyli. Proteins placed by automatic annotation (unreviewed entries).

Sub-pathway: dimethylallyl diphosphate from (2E)-4-hydroxy-3-methylbutenyl diphosphate
Step 1 of 1: 4-hydroxy-3-methylbut-2-enyl diphosphate reductase (EC 1.17.7.4). Genes: ispH (SAMN05216377_103246, A0A1G7I9Y2), ispH (SAMN05216377_10850, A0A1G7QGI8)
  isopentenyl diphosphate + 2 oxidized [2Fe-2S]-[ferredoxin] + H2O = (2E)-4-hydroxy-3-methylbut-2-enyl diphosphate + 2 reduced [2Fe-2S]-[ferredoxin] + 2 H(+) [RHEA:24488]
  dimethylallyl diphosphate + 2 oxidized [2Fe-2S]-[ferredoxin] + H2O = (2E)-4-hydroxy-3-methylbut-2-enyl diphosphate + 2 reduced [2Fe-2S]-[ferredoxin] + 2 H(+) [RHEA:24825]

Pathway: dimethylallyl diphosphate biosynthesis (isoprenoid biosynthesis) in Pseudonocardia oroxyli.
